A KEGG organism pathway
Organism: Sulfuracidifex tepidarius (Prokaryotes > Archaea > Thermoproteota > Sulfuracidifex)
Derived from the reference map by orthology, which does not show that the pathway is active here.

## Reaction sequence 1
1. Uracil <=> 5,6-Dihydrouracil. 5,6-Dihydrouracil + NAD+ <=> Uracil + NADH + H+ (R00977, EC 1.3.1.1). Catalysed by dihydropyrimidine dehydrogenase (NAD+) subunit PreA: IC006_2427.
2. 5,6-Dihydrouracil <=> 3-Ureidopropionate. 5,6-Dihydrouracil + H2O <=> 3-Ureidopropionate (R02269, EC 3.5.2.2). Catalysed by dihydropyrimidinase: IC006_2426, IC006_2473, IC006_2499.
3. 3-Ureidopropionate <=> beta-Alanine. 3-Ureidopropionate + H2O <=> beta-Alanine + CO2 + Ammonia (R00905, EC 3.5.1.6). Catalysed by beta-ureidopropionase: IC006_2428, IC006_2497; beta-ureidopropionase / N-carbamoyl-L-amino-acid hydrolase: IC006_2423.
4. New starting compound: Thymine => (R)-5,6-Dihydrothymine. (R)-5,6-Dihydrothymine + NAD+ <=> Thymine + NADH + H+ (R11026, EC 1.3.1.1). Catalysed by dihydropyrimidine dehydrogenase (NAD+) subunit PreA: IC006_2427.
5. (R)-5,6-Dihydrothymine => (R)-3-Ureidoisobutyrate. (R)-5,6-Dihydrothymine + H2O <=> (R)-3-Ureidoisobutyrate (R03055, EC 3.5.2.2). Catalysed by dihydropyrimidinase: IC006_2426, IC006_2473, IC006_2499.
6. (R)-3-Ureidoisobutyrate => (R)-3-Amino-2-methylpropanoate. (R)-3-Ureidoisobutyrate + H2O <=> (R)-3-Amino-2-methylpropanoate + CO2 + Ammonia (R04666, EC 3.5.1.6). Catalysed by beta-ureidopropionase: IC006_2428, IC006_2497; beta-ureidopropionase / N-carbamoyl-L-amino-acid hydrolase: IC006_2423.

## Further reactions
  beta-Alanine <=> 3-Oxopropanoate. beta-Alanine + 2-Oxoglutarate <=> 3-Oxopropanoate + L-Glutamate (R00908, EC 2.6.1.55). Catalysed by taurine---2-oxoglutarate transaminase: IC006_2489.
  beta-Alanine => D-4'-Phosphopantothenate. ATP + (R)-4-Phosphopantoate + beta-Alanine <=> AMP + Diphosphate + D-4'-Phosphopantothenate (R09379, EC 6.3.2.36). Catalysed by 4-phosphopantoate---beta-alanine ligase: IC006_2575.

Name of this pathway: beta-Alanine metabolism - Sulfuracidifex tepidarius
KEGG pathway step00410
Class: Metabolism > Metabolism of other amino acids
